A KEGG organism pathway
Organism: Avibacterium paragallinarum (Prokaryotes > Bacteria > other Gammaproteobacteria > Avibacterium)
The steps and any description are KEGG's general ones. This genome's genes are matched to them by orthology.

Reaction sequence 1
1) L-Serine => O-Acetyl-L-serine. L-Serine + Acetyl-CoA <=> O-Acetyl-L-serine + CoA (R00586, EC 2.3.1.30). Catalysed by serine O-acetyltransferase: EIA51_10395.
2) O-Acetyl-L-serine + Hydrogen sulfide => L-Cysteine. O-Acetyl-L-serine + Hydrogen sulfide <=> L-Cysteine + Acetate (R00897, EC 2.5.1.47). Catalysed by cysteine synthase: cysK (EIA51_02715).

Further reactions
* 3'-Phosphoadenylyl sulfate => Adenylyl sulfate. 3'-Phosphoadenylyl sulfate + H2O <=> Adenylyl sulfate + Orthophosphate (R00508, EC 3.1.3.7). Catalysed by 3'(2'), 5'-bisphosphate nucleotidase: cysQ (EIA51_01380).
* O-Succinyl-L-homoserine + Hydrogen sulfide => Succinate + L-Homocysteine. O-Succinyl-L-homoserine + Hydrogen sulfide <=> L-Homocysteine + Succinate (R01288, EC 2.5.1.48). Catalysed by cystathionine gamma-synthase: EIA51_08890.
* L-Homoserine => O-Succinyl-L-homoserine. Succinyl-CoA + L-Homoserine <=> CoA + O-Succinyl-L-homoserine (R01777, EC 2.3.1.46). Catalysed by homoserine O-acetyltransferase/O-succinyltransferase: EIA51_05380.

Name of this pathway: Sulfur metabolism - Avibacterium paragallinarum
KEGG pathway apag00920
Class: Metabolism > Energy metabolism

Modules complete in this genome
* Cysteine biosynthesis, serine => cysteine (M00021)
